# Glycerophospholipid metabolism - Globicatella sanguinis
KEGG pathway gsg00564
Organism: Globicatella sanguinis (Prokaryotes > Bacteria > Bacilli > Globicatella)
Projected from a reference pathway through KEGG orthologs, so not all of it need apply to this organism.
Only part of this genome's gene assignments is listed here.
Class: Metabolism > Lipid metabolism

Reactions:
1-Acyl-sn-glycerol 3-phosphate => Phosphatidate. Phosphatidate + CoA <=> 1-Acyl-sn-glycerol 3-phosphate + Acyl-CoA (R02241, EC 2.3.1.51). Catalysed by 1-acyl-sn-glycerol-3-phosphate acyltransferase: CYJ72_001310.
sn-Glycerol 3-phosphate <=> Glycerone phosphate. sn-Glycerol 3-phosphate + Oxygen <=> Glycerone phosphate + Hydrogen peroxide (R00846, EC 1.1.3.21). Catalysed by alpha-glycerophosphate oxidase: glpO (CYJ72_009135).
sn-Glycerol 3-phosphate => 1-Acyl-sn-glycerol 3-phosphate. Acyl phosphate + sn-Glycerol 3-phosphate <=> 1-Acyl-sn-glycerol 3-phosphate + Orthophosphate (R12241, EC 2.3.1.275). Catalysed by acyl phosphate:glycerol-3-phosphate acyltransferase: plsY (CYJ72_001495).
CDP-diacylglycerol => Phosphatidylglycerophosphate. CDP-diacylglycerol + sn-Glycerol 3-phosphate <=> CMP + Phosphatidylglycerophosphate (R01801, EC 2.7.8.5). Catalysed by CDP-diacylglycerol---glycerol-3-phosphate 3-phosphatidyltransferase: pgsA (CYJ72_011310).
Phosphatidylglycerol => Cardiolipin. 2 Phosphatidylglycerol <=> Cardiolipin + Glycerol (R07390, EC 2.7.8.-). Catalysed by cardiolipin synthase A/B: cls (CYJ72_001055).
